AMP biosynthesis via de novo pathway in Cyclobacterium qasimii

Class: Purine metabolism. Proteins placed by automatic annotation (unreviewed entries).

Sub-pathway: AMP from IMP
Step 1 of 2: adenylosuccinate synthase (EC 6.3.4.4). Genes: purA (CQA01_41950, A0A512CHH8)
  IMP + L-aspartate + GTP = N(6)-(1,2-dicarboxyethyl)-AMP + GDP + phosphate + 2 H(+) [RHEA:15753]
Step 2 of 2: adenylosuccinate lyase (EC 4.3.2.2). Genes: CQA01_22780 (A0A512CC03)
  N(6)-(1,2-dicarboxyethyl)-AMP = fumarate + AMP [RHEA:16853]
  (2S)-2-[5-amino-1-(5-phospho-beta-D-ribosyl)imidazole-4-carboxamido]succinate = 5-amino-1-(5-phospho-beta-D-ribosyl)imidazole-4-carboxamide + fumarate [RHEA:23920]
